Predicted complex CFAP119-MYCT1-OR1E1-PER3 and others
Organism: Homo sapiens
Complex Portal accession: CPX-23562

Components:
CFAP119 (Cilia- and flagella-associated protein 119, UniProt A1A4V9)
SCGB1D2 (Secretoglobin family 1D member 2, UniProt O95969)
OR1E1 (Olfactory receptor 1E1, UniProt P30953)
RORC (Nuclear receptor ROR-gamma, UniProt P51449)
PER3 (Period circadian protein homolog 3, UniProt P56645)
MYCT1 (Myc target protein 1, UniProt Q8N699)

hu.MAP: huMAP3_04192.1
Evidence: machine learning method evidence used in automatic assertion (ECO:0008004)